# Cell wall organisation > hemicellulose > xyloglucan > modification and degradation > 1,6-alpha-xylosidase

Organism: Sequoiadendron giganteum
Source: MapMan bin assignment (PLAZA 5.0)

Genes assigned to this bin (14):
SEGI_07708, SEGI_13283, SEGI_05111, SEGI_01782, SEGI_09307, SEGI_11873, SEGI_10960, SEGI_26818, SEGI_03678, SEGI_39838, SEGI_34637, SEGI_05644, SEGI_28691, SEGI_39844

Identifier: 21.2.1.2.5
Parent bin: Cell wall organisation > hemicellulose > xyloglucan > modification and degradation
